A KEGG organism pathway
Organism: Passer montanus (Eurasian tree sparrow) (Eukaryotes > Animals > Birds > Passeriformes)
Projected from a reference pathway through KEGG orthologs, so not all of it need apply to this organism.

## Genes
SMARCA5 (120496057): SWI/SNF-related matrix-associated actin-dependent regulator of chromatin subfamily [K11654; EC 5.6.2.-]
BAZ1A (120500381): bromodomain adjacent to zinc finger domain protein 1A isoform X1 [K11655]
BAZ1B (120513430): tyrosine-protein kinase BAZ1B isoform X1 [K11658]
BAZ2A (120499450): bromodomain adjacent to zinc finger domain protein 2A isoform X1 [K15224]
BAZ2B (120497321): bromodomain adjacent to zinc finger domain protein 2B isoform X1 [K26167]
CHRAC1 (120512786): chromatin accessibility complex protein 1 [K11656]
POLE3 (120507418): DNA polymerase epsilon subunit 3 [K02326; EC 2.7.7.7]
RSF1 (120498423): remodeling and spacing factor 1 [K11657]
SMARCA1 (120506156): probable global transcription activator SNF2L1 isoform X1 [K11727; EC 5.6.2.-]
BPTF (120505420): nucleosome-remodeling factor subunit BPTF isoform X1 [K11728]
RBBP4 (120513802): histone-binding protein RBBP4 isoform X1 [K10752]
RBBP7 (120504734): histone-binding protein RBBP7 isoform X1 [K11659]
120501596: cat eye syndrome critical region protein 2 isoform X1 [K25830]
120505893: LOW QUALITY PROTEIN: chromodomain-helicase-DNA-binding protein 3-like [K11642; EC 5.6.2.-]
CHD4 (120506343): chromodomain-helicase-DNA-binding protein 4 isoform X1 [K11643; EC 5.6.2.-]
HDAC2 (120511557): histone deacetylase 2 [K06067; EC 3.5.1.98]
HDAC1 (120511708): histone deacetylase 1 [K06067; EC 3.5.1.98]
MBD2 (120503624): methyl-CpG-binding domain protein 2 isoform X1 [K11590]
MBD3 (120496399): methyl-CpG-binding domain protein 3 isoform X1 [K11591]
MTA3 (120496972): metastasis-associated protein MTA3 isoform X1 [K11660]
MTA1 (120497573): metastasis-associated protein MTA1 isoform X1 [K11660]
GATAD2A (120499015): transcriptional repressor p66-alpha isoform X1 [K23194]
GATAD2B (120502620): transcriptional repressor p66-beta [K23194]
PHF6 (120506213): PHD finger protein 6 isoform X1 [K23310]
CDK2AP1 (120509632): cyclin-dependent kinase 2-associated protein 1 [K26454]
CDK2AP2 (120503636): cyclin-dependent kinase 2-associated protein 2 isoform X1 [K26455]
SMARCA4 (120505732): transcription activator BRG1 [K11647; EC 5.6.2.-]
SMARCA2 (120511970): probable global transcription activator SNF2L2 isoform X1 [K11647; EC 5.6.2.-]
SMARCB1 (120510259): SWI/SNF-related matrix-associated actin-dependent regulator of chromatin subfamily [K11648]
SMARCC2 (120505363): SWI/SNF complex subunit SMARCC2 [K11649]
120510611: SWI/SNF complex subunit SMARCC1-like isoform X1 [K11649]
SMARCD2 (120498389): SWI/SNF-related matrix-associated actin-dependent regulator of chromatin subfamily [K11650]
member: 2 [K11650]
SMARCD1 (120500683): SWI/SNF-related matrix-associated actin-dependent regulator of chromatin subfamily [K11650]
SMARCD3 (120510562): SWI/SNF-related matrix-associated actin-dependent regulator of chromatin subfamily [K11650]
SMARCE1 (120496649): SWI/SNF-related matrix-associated actin-dependent regulator of chromatin subfamily E member 1 isoform X1 [K11651]
ACTG1 (120505418): actin, cytoplasmic 2 [K05692]
ACTB (120513236): actin, cytoplasmic 1 isoform X1 [K05692]
ACTL6A (120504375): actin-like protein 6A [K11340]
ACTL6B (120509937): actin-like protein 6B [K11652]
BCL7A (120509704): B-cell CLL/lymphoma 7 protein family member [K25605]
BCL7B (120513464): B-cell CLL/lymphoma 7 protein family member [K25605]
SS18L1 (120507185): calcium-responsive transactivator [K15623]
SS18 (120512125): protein SSXT isoform X1 [K15623]
ARID1B (120501090): LOW QUALITY PROTEIN: AT-rich interactive domain-containing protein 1B [K11653]
ARID1A (120513929): AT-rich interactive domain-containing protein 1A isoform X1 [K11653]
DPF3 (120500306): zinc finger protein DPF3 isoform X1 [K22198]
DPF2 (120504488): zinc finger protein ubi-d4 isoform X1 [K13196]
ARID2 (120510691): AT-rich interactive domain-containing protein 2 [K11765]
PBRM1 (120514052): protein polybromo-1 isoform X1 [K11757]
BRD7 (120508092): bromodomain-containing protein 7 [K11723]
PHF10 (120501458): PHD finger protein 10 isoform X1 [K22197]
BRD9 (120503493): bromodomain-containing protein 9 isoform X1 [K22184]
120506302: BRD4-interacting chromatin-remodeling complex-associated protein-like [K25612]
BICRAL (120496893): BRD4-interacting chromatin-remodeling complex-associated protein-like isoform X1 [K25613]
INO80 (120500242): chromatin-remodeling ATPase INO80 isoform X1 [K11665; EC 5.6.2.-]
INO80B (120509473): INO80 complex subunit [K11666]
INO80C (120497350): INO80 complex subunit [K11667]

Name of this pathway: ATP-dependent chromatin remodeling - Passer montanus (Eurasian tree sparrow)
KEGG pathway pmoa03082
Class: Genetic Information Processing > Chromosome
